A KEGG organism pathway
Organism: Delphinapterus leucas (beluga whale) (Eukaryotes > Animals > Mammals > Artiodactyla)
The steps and any description are KEGG's general ones. This genome's genes are matched to them by orthology.

Reactions:
* Phosphatidylcholine => Linoleate. Phosphatidylcholine + H2O <=> 1-Acyl-sn-glycero-3-phosphocholine + Linoleate (R07064, EC 3.1.1.4). Catalysed by secretory phospholipase A2: PLA2G3 (111162770), PLA2G1B (111162802), PLA2G2C (111163264), PLA2G2F (111163265), PLA2G5 (111163292), PLA2G2D (111163293), PLA2G2E (111163294), PLA2G10 (111163518), PLA2G12A (111171501), PLA2G12B (111183503); phospholipase B1, membrane-associated: PLB1 (111174927); cytosolic phospholipase A2: PLA2G4D (111181572), PLA2G4F (111181701), PLA2G4E (111181702), PLA2G4B (111181704), PLA2G4A (111184676); calcium-independent phospholipase A2: PLA2G6 (111186263); HRAS-like suppressor 3: 111183835.
* Linoleate => (9Z,11E)-(13S)-13-Hydroperoxyoctadeca-9,11-dienoic acid. Linoleate + Oxygen <=> (9Z,11E)-(13S)-13-Hydroperoxyoctadeca-9,11-dienoic acid (R03626, EC 1.13.11.33). Catalysed by arachidonate 15-lipoxygenase: ALOX15 (111185975).
* Linoleate => 9(10)-EpOME. Linoleate + Oxygen + NADPH + H+ <=> 9(10)-EpOME + NADP+ + H2O (R07055, EC 1.14.14.1, 1.14.14.-). Catalysed by cytochrome P450 family 1 subfamily A2: 111177607; cytochrome P450 family 2 subfamily C: 111172397; cytochrome P450 family 2 subfamily E1: CYP2E1 (111172152); cytochrome P450 family 2 subfamily J: CYP2J2 (111175878).
* Linoleate => 12(13)-EpOME. Linoleate + Oxygen + NADPH + H+ <=> 12(13)-EpOME + NADP+ + H2O (R07056, EC 1.14.14.1, 1.14.14.-). Catalysed by cytochrome P450 family 1 subfamily A2: 111177607; cytochrome P450 family 2 subfamily C: 111172397; cytochrome P450 family 2 subfamily E1: CYP2E1; cytochrome P450 family 2 subfamily J: CYP2J2.

This pathway is Linoleic acid metabolism - Delphinapterus leucas (beluga whale).
KEGG pathway dle00591
Class: Metabolism > Lipid metabolism
